EMBL GEMs Thioclava marina 11 10 0 13: Methionine Metabolism
Organism: Thioclava marina 11 10 0 13
13 reactions and 11 genes.
The model file names no subsystems; reactions are grouped by the subsystem or pathway that their identifiers have in BiGG, VMH, KEGG or MetaCyc, so a group may be only a fragment of its pathway.

- S-Adenosyl-L-homocysteine + H2O <=> Adenosine + L-Homocysteine in the cytosol. Adenosylhomocysteinase (EC 3.3.1.1), encoded by WP_078574009.1.
- 5-Methyltetrahydrofolate + L-Homocysteine => H+ + L-Methionine + 5,6,7,8-Tetrahydrofolate in the cytosol. Methionine synthase (EC 2.1.1.13), encoded by WP_078573187.1.
- ATP + H2O + L-Methionine => S-Adenosyl-L-methionine + Phosphate + Diphosphate in the cytosol. Methionine adenosyltransferase (EC 2.5.1.6), encoded by WP_078528224.1.
- Hydrogen peroxide + L-Methionine => H2O + L-Methionine Sulfoxide in the cytosol. Methionine oxidation (spontaneous), spontaneous (no gene).
- L-Methionine Sulfoxide + Reduced thioredoxin => H2O + L-Methionine + Oxidized thioredoxin in the cytosol. L-methionine-S-oxide reductase (EC 1.8.4.14), encoded by WP_078574259.1 or (WP_038075443.1 and WP_078573753.1) or (WP_078526193.1 and WP_078573753.1) or (WP_078573753.1 and WP_078574435.1).
- Hydrogen peroxide + L-Methionine => H2O + L-methionine-R-sulfoxide in the cytosol. Methionine oxidation 2 (spontaneous), spontaneous (no gene).
- L-methionine-R-sulfoxide + Reduced thioredoxin => H2O + L-Methionine + Oxidized thioredoxin in the cytosol. L-methionine-R-sulfoxide reductase (EC 1.8.4.14), encoded by WP_078574259.1.
- Acetyl-CoA + L-Homoserine <=> Coenzyme A + O Acetyl L homoserine in the cytosol. Homoserine O trans acetylase (EC 2.3.1.31), encoded by WP_078525368.1 or WP_078575184.1.
- Hydrogen sulfide + O Acetyl L homoserine => Acetate + H+ + L-Homocysteine in the cytosol. O acetylhomoserine  thiol  lyase (EC 2.5.1.49), encoded by WP_078525368.1.
- L-Homoserine + Succinyl-CoA => Coenzyme A + O-Succinyl-L-homoserine in the cytosol. Homoserine O-succinyltransferase (EC 2.3.1.46), encoded by WP_078575184.1.
- L-Cysteine + O-Succinyl-L-homoserine => L-Cystathionine + H+ + Succinate in the cytosol. O-succinylhomoserine lyase (L-cysteine) (EC 2.5.1.48), encoded by WP_078525368.1.
- L-Cystathionine + H2O => L-Homocysteine + Ammonium + Pyruvate in the cytosol. Cystathionine b-lyase (EC 4.4.1.8), encoded by WP_078525368.1 or WP_078527270.1.
- Hydrogen sulfide + O-Succinyl-L-homoserine => H+ + L-Homocysteine + Succinate in the cytosol. O-succinylhomoserine lyase (H2S) (EC 2.5.1.48), encoded by WP_078525368.1.

Genes: WP_078574009.1, WP_078525368.1, WP_078527270.1, WP_078575184.1, WP_078528224.1, WP_078573187.1, WP_078574259.1, WP_038075443.1, WP_078573753.1, WP_078526193.1, WP_078574435.1